Organism: Peterkaempfera bronchialis. Proteins placed by automatic annotation (unreviewed entries).

Sub-pathway: 2,5-dioxopentanoate from D-glucarate
Step 2 of 2: 5-dehydro-4-deoxyglucarate dehydratase (EC 4.2.1.41). Genes: C7M71_023700 (A0A345T1V1), C7M71_025630 (A0A345T2R9)
  5-dehydro-4-deoxy-D-glucarate + H(+) = 2,5-dioxopentanoate + CO2 + H2O [RHEA:24608]

Pathway: D-glucarate degradation (carbohydrate acid metabolism) in Peterkaempfera bronchialis.
